Severe drought

Organism: Triticum aestivum
Source: Plant Reactome R-TAE-9928831

Inferred computationally, by protein orthology, from the curated rice pathway; names of forms and residue numbers follow that pathway's proteins.

Parent pathway: Flowering under drought stress

Steps (the source gives no order; links and order are inferred where one step's product is used by another):

Reaction 1: Expression of RCN1
Outputs: Homologues of RCN1
Compartment: nucleoplasm
Activators (+): Homologues of OsAREB8
Where:
  Homologues of RCN1 = any of LOC123102999, LOC123124558
  Homologues of OsAREB8 = any of LOC123165557, LOC123157113, LOC123149675
Next: step 2

Reaction 2: Translocation of RCN1
Equation: Homologues of RCN1 [nucleoplasm] -> Homologues of RCN1 [cytosol]

Reaction 3: Translocation of RCN:14-3-3 tetramer
Equation: RCN:14-3-3 tetramer [cytosol] -> RCN:14-3-3 tetramer [nucleoplasm]
Where:
  RCN:14-3-3 tetramer = complex of 2 Ghost homologue of GF14C, 2 Homologues of RCN1
Next: step 4

Reaction 4: Formation of florigen repression complex
Equation: RCN:14-3-3 tetramer + 2 Homologues of Phosphorylated FD1 -> Florigen repression complex
Compartment: nucleoplasm
Where:
  Homologues of Phosphorylated FD1 = any of phospho-TraesCS5B02G332300 (LOC123116705), phospho-TraesCS5A02G332000 (LOC123107566), phospho-TraesCS5D02G338000 (LOC123125288)
  phospho-TraesCS5B02G332300 (LOC123116705): with phosphorylated residue
  phospho-TraesCS5A02G332000 (LOC123107566): with phosphorylated residue
  phospho-TraesCS5D02G338000 (LOC123125288): with phosphorylated residue
  Florigen repression complex = complex of RCN:14-3-3 tetramer, 2 Homologues of Phosphorylated FD1

Reaction 5: Expression of ABF1
Outputs: Homologues of ABF1
Compartment: nucleoplasm
Where:
  Homologues of ABF1 = any of LOC123071541, LOC123062721, LOC123079879

Members (11): LOC123062721, LOC123071541, LOC123079879, LOC123102999, LOC123107566, LOC123116705, LOC123124558, LOC123125288, LOC123149675, LOC123157113, LOC123165557